Organism: Drymodes brunneopygia. Proteins placed by automatic annotation (unreviewed entries).

Other members. Genes: Phka2 (DRYBRU_R13327, A0A7L3JZS4), Phka1 (DRYBRU_R07786, A0A7L3K2N3), Phkb (DRYBRU_R03552, A0A7L3KAJ2)

Pathway: glycogen metabolism (glycan biosynthesis) in Drymodes brunneopygia.
